Organism: Methylotuvimicrobium buryatense. Proteins placed by automatic annotation (unreviewed entries).

Sub-pathway: agmatine from L-arginine
Step 1 of 1: arginine decarboxylase (EC 4.1.1.19). Genes: speA (EQU24_17915, A0A4V1IKH3)
  L-arginine + H(+) = agmatine + CO2 [RHEA:17641]

Pathway: agmatine biosynthesis (amine and polyamine biosynthesis) in Methylotuvimicrobium buryatense.
